# Pyrimidine metabolism - Borrelia venezuelensis
KEGG pathway bvw00240
Organism: Borrelia venezuelensis (Prokaryotes > Bacteria > Spirochaetota > Borrelia)
Derived from the reference map by orthology, which does not show that the pathway is active here.
Class: Metabolism > Nucleotide metabolism

Pyrimidine ribonucleotide biosynthesis, UMP => UDP/UTP,CDP/CTP (module M00052, complete in this genome)
1) UMP <=> UDP. ATP + UMP <=> ADP + UDP (R00158, EC 2.7.4.22). Catalysed by uridylate kinase: bvRMA01_000574.
2) UDP <=> UTP. ATP + UDP <=> ADP + UTP (R00156, EC 2.7.4.6). Catalysed by nucleoside-diphosphate kinase: bvRMA01_000465.
3) UTP => CTP. ATP + UTP + Ammonia <=> ADP + Orthophosphate + CTP (R00571, EC 6.3.4.2). Catalysed by CTP synthase: pyrG (bvRMA01_000577). Alternatively: ATP + UTP + L-Glutamine + H2O <=> ADP + Orthophosphate + CTP + L-Glutamate (R00573, EC 6.3.4.2). Catalysed by CTP synthase: pyrG.
4) CTP <=> CDP. ATP + CDP <=> ADP + CTP (R00570, EC 2.7.4.6). Catalysed by nucleoside-diphosphate kinase: bvRMA01_000465.

Deoxyribonucleotide biosynthesis, ADP/GDP/CDP/UDP => dATP/dGTP/dCTP/dUTP (module M00053, complete in this genome)
1) ADP => dADP. dADP + Thioredoxin disulfide + H2O <=> Thioredoxin + ADP (R02017, EC 1.17.4.1). Catalysed by ribonucleoside-diphosphate reductase alpha chain: nrdE (bvRMA01_000969); ribonucleoside-diphosphate reductase beta chain: nrdF (bvRMA01_000968).
2) dADP => dATP. ATP + dADP <=> ADP + dATP (R01137, EC 2.7.4.6). Catalysed by nucleoside-diphosphate kinase: bvRMA01_000465.
3) New starting compound: GDP => dGDP. dGDP + Thioredoxin disulfide + H2O <=> GDP + Thioredoxin (R02019, EC 1.17.4.1). Catalysed by ribonucleoside-diphosphate reductase alpha chain: nrdE; ribonucleoside-diphosphate reductase beta chain: nrdF.
4) dGDP => dGTP. ATP + dGDP <=> ADP + dGTP (R01857, EC 2.7.4.6). Catalysed by nucleoside-diphosphate kinase: bvRMA01_000465.
5) New starting compound: CDP => dCDP. dCDP + Thioredoxin disulfide + H2O <=> Thioredoxin + CDP (R02024, EC 1.17.4.1). Catalysed by ribonucleoside-diphosphate reductase alpha chain: nrdE; ribonucleoside-diphosphate reductase beta chain: nrdF.
6) dCDP <=> dCTP. ATP + dCDP <=> ADP + dCTP (R02326, EC 2.7.4.6). Catalysed by nucleoside-diphosphate kinase: bvRMA01_000465.
7) New starting compound: UDP => dUDP. dUDP + Thioredoxin disulfide + H2O <=> Thioredoxin + UDP (R02018, EC 1.17.4.1). Catalysed by ribonucleoside-diphosphate reductase alpha chain: nrdE; ribonucleoside-diphosphate reductase beta chain: nrdF.
8) dUDP <=> dUTP. ATP + dUDP <=> ADP + dUTP (R02331, EC 2.7.4.6). Catalysed by nucleoside-diphosphate kinase: bvRMA01_000465.

Pyrimidine deoxyribonucleotide biosynthesis, UDP => dTTP (module M00938, partly present)
1) UDP => dUDP. Reaction R02018 (nrdE, nrdF), as in step 7 of module M00053.
2) dUDP <=> dUTP. Reaction R02331 (bvRMA01_000465), as in step 8 of module M00053.
3) dUTP => dUMP. Reaction R02100. No gene is listed for this step.
4) dUMP => dTMP. 5,10-Methylenetetrahydrofolate + dUMP + NADPH + H+ <=> Tetrahydrofolate + dTMP + NADP+ (R06613, EC 2.1.1.148). Catalysed by thymidylate synthase (FAD): bvRMA01_000971.
5) dTMP => dTDP. ATP + dTMP <=> ADP + dTDP (R02094, EC 2.7.4.9). Catalysed by dTMP kinase: tmk (bvRMA01_000805).
6) dTDP <=> dTTP. ATP + dTDP <=> ADP + dTTP (R02093, EC 2.7.4.6). Catalysed by nucleoside-diphosphate kinase: bvRMA01_000465.

Further reactions
- Uridine => UMP. ATP + Uridine <=> ADP + UMP (R00964, EC 2.7.1.48). Catalysed by uridine kinase: udk (bvRMA01_000015).
- Uridine => UMP. UTP + Uridine <=> UDP + UMP (R00967). Catalysed by uridine kinase: udk.
- Uridine => UMP. GTP + Uridine <=> GDP + UMP (R00968, EC 2.7.1.48). Catalysed by uridine kinase: udk.
- Uridine => UMP. ITP + Uridine <=> IDP + UMP (R00970). Catalysed by uridine kinase: udk.
- Uridine => UMP. dGTP + Uridine <=> dGDP + UMP (R01880). Catalysed by uridine kinase: udk.
- Uridine => UMP. dTTP + Uridine <=> dTDP + UMP (R02097). Catalysed by uridine kinase: udk.
- Uridine => UMP. dCTP + Uridine <=> dCDP + UMP (R02327). Catalysed by uridine kinase: udk.
- Uridine => UMP. dUTP + Uridine <=> dUDP + UMP (R02332). Catalysed by uridine kinase: udk.
- dUMP => dUDP. ATP + dUMP <=> ADP + dUDP (R02098, EC 2.7.4.9). Catalysed by dTMP kinase: tmk.
- Deoxyuridine => dUMP. ATP + Deoxyuridine <=> ADP + dUMP (R02099, EC 2.7.1.21). Catalysed by thymidine kinase: bvRMA01_000803.
- Thymidine => dTMP. ATP + Thymidine <=> ADP + dTMP (R01567, EC 2.7.1.21). Catalysed by thymidine kinase: bvRMA01_000803.
- dTTP => dTMP. dTTP + H2O <=> dTMP + Diphosphate (R11323, EC 3.6.1.-). Catalysed by nucleoside triphosphate pyrophosphatase: bvRMA01_000121.
- UTP => UMP. UTP + H2O <=> UMP + Diphosphate (R00662, EC 3.6.1.-). Catalysed by nucleoside triphosphate pyrophosphatase: bvRMA01_000121.
- CTP => CMP. CTP + H2O <=> CMP + Diphosphate (R00515, EC 3.6.1.-). Catalysed by nucleoside triphosphate pyrophosphatase: bvRMA01_000121.
- Cytidine => CMP. ATP + Cytidine <=> ADP + CMP (R00513, EC 2.7.1.48). Catalysed by uridine kinase: udk.
- Cytidine => CMP. UTP + Cytidine <=> UDP + CMP (R00516). Catalysed by uridine kinase: udk.
- CMP <=> CDP. ATP + CMP <=> ADP + CDP (R00512, EC 2.7.4.25). Catalysed by CMP/dCMP kinase: cmk (bvRMA01_000126), bvRMA01_000832.
- dCMP <=> dCDP. ATP + dCMP <=> ADP + dCDP (R01665, EC 2.7.4.25). Catalysed by CMP/dCMP kinase: cmk, bvRMA01_000832.
- 2'-Deoxy-5-hydroxymethylcytidine-5'-diphosphate => 2'-Deoxy-5-hydroxymethylcytidine-5'-triphosphate. 2'-Deoxy-5-hydroxymethylcytidine-5'-diphosphate + ATP <=> 2'-Deoxy-5-hydroxymethylcytidine-5'-triphosphate + ADP (R00139, EC 2.7.4.6). Catalysed by nucleoside-diphosphate kinase: bvRMA01_000465.
- Deoxycytidine => Deoxyuridine. Deoxycytidine + H2O <=> Deoxyuridine + Ammonia (R02485, EC 3.5.4.5). Catalysed by cytidine deaminase: cdd (bvRMA01_000621).
- Cytidine => CMP. GTP + Cytidine <=> GDP + CMP (R00517, EC 2.7.1.48). Catalysed by uridine kinase: udk.
- Cytidine => CMP. dATP + Cytidine <=> dADP + CMP (R01548). Catalysed by uridine kinase: udk.
- Cytidine => Uridine. Cytidine + H2O <=> Uridine + Ammonia (R01878, EC 3.5.4.5). Catalysed by cytidine deaminase: cdd.
- Cytidine => CMP. dGTP + Cytidine <=> dGDP + CMP (R02091). Catalysed by uridine kinase: udk.
- Cytidine => CMP. dCTP + Cytidine <=> dCDP + CMP (R02371). Catalysed by uridine kinase: udk.
- Cytidine => CMP. dUTP + Cytidine <=> dUDP + CMP (R02372). Catalysed by uridine kinase: udk.
- 2',3'-Cyclic UMP => 3'-UMP. 2',3'-Cyclic UMP + H2O <=> 3'-UMP (R03538, EC 3.1.4.16). Catalysed by 2',3'-cyclic-nucleotide 2'-phosphodiesterase: bvRMA01_000506.
- 2',3'-Cyclic CMP => 3'-CMP. 2',3'-Cyclic CMP + H2O <=> 3'-CMP (R03929, EC 3.1.4.16). Catalysed by 2',3'-cyclic-nucleotide 2'-phosphodiesterase: bvRMA01_000506.

Modules complete in this genome
- Pyrimidine ribonucleotide biosynthesis, UMP => UDP/UTP,CDP/CTP (M00052)
- Deoxyribonucleotide biosynthesis, ADP/GDP/CDP/UDP => dATP/dGTP/dCTP/dUTP (M00053)
